ABC transporters - Mycobacterium paraintracellulare
KEGG pathway mir02010
Organism: Mycobacterium paraintracellulare (Prokaryotes > Bacteria > Actinomycetota > Mycobacterium)
Derived from the reference map by orthology, which does not show that the pathway is active here.
Class: Environmental Information Processing > Membrane transport

[Interactions and regulation (reference wiring, genes placed by orthology)]
Sulfate/Thiosulfate is linked to the complex of OCQ_16080 [cysA] + OCQ_16070 [cysW] + OCQ_16060 [cysU] (relation type not given).
Orthophosphate is linked to the complex of OCQ_06850 [pstB]/OCQ_42260 [pstB] + OCQ_06840 [pstA]/OCQ_09350 [pstA]/OCQ_42300 [pstA] + OCQ_06830 [pstC]/OCQ_09340 [pstC]/OCQ_42290 [pstC] + OCQ_06820 [pstS] group (OCQ_06820 [pstS], OCQ_09310 [pstS], OCQ_09330 [pstS], OCQ_42250 [pstS], OCQ_42270 [pstS], OCQ_42280 [pstS]) (relation type not given).
Lipopolysaccharide is linked to the complex of OCQ_02430 [wzt] + OCQ_02410 [wzm] (relation type not given).
Alkanesulfonate is linked to the complex of OCQ_22840 [ssuB]/OCQ_23950 [ssuB]/OCQ_33570 [ssuB] + OCQ_22830 [ssuC]/OCQ_23940 [ssuC]/OCQ_33580 [ssuC] + OCQ_23960 [ssuA]/OCQ_33590 [ssuA]/OCQ_49370 [ssuA] (relation type not given).
Molybdate is linked to the complex of OCQ_25460 [modC] + OCQ_25470 [modB] + OCQ_25500 [modA] (relation type not given).
Maltose/Maltodextrin is linked to OCQ_12840 [msmX]/OCQ_23360 [msmX] (relation type not given).
Betaine/Choline/L-Proline is linked to the complex of OCQ_02770 [opuA] + OCQ_02780 [opuBD]/OCQ_02790 [opuBD] + OCQ_02760 [opuC] (relation type not given).
Galactose oligosaccharide/Cyclomaltodextrin/Maltodextrin is linked to OCQ_12840 [msmX]/OCQ_23360 [msmX] (relation type not given).
L-Valine/L-Leucine/L-Isoleucine is linked to OCQ_11780 [livK]/OCQ_19900 [livK] (relation type not given).
Melibiose/Raffinose/Isomaltotriose is linked to OCQ_12840 [msmX]/OCQ_23360 [msmX] (relation type not given).
Mannitol/D-Sorbitol is linked to OCQ_12840 [msmX]/OCQ_23360 [msmX] (relation type not given).
Sucrose/Maltose/alpha,alpha-Trehalose is linked to OCQ_12840 [msmX]/OCQ_23360 [msmX] (relation type not given).
Oligopeptide is linked to the complex of OCQ_04140 [oppF] + OCQ_04130 [oppC] + OCQ_04120 [oppB] + OCQ_04110 [oppA] (relation type not given).
alpha,alpha-Trehalose/Maltose is linked to the complex of OCQ_12830 [thuG] + OCQ_12820 [thuF] + OCQ_12810 [thuE] (relation type not given).
Glutathione is linked to the complex of OCQ_13210 [gsiA] + OCQ_13220 [gsiD] + OCQ_13230 [gsiC] + OCQ_13200 [gsiB] (relation type not given).
Cellobiose is linked to OCQ_12840 [msmX]/OCQ_23360 [msmX] (relation type not given).
alpha-1,5-L-Arabinobiose/alpha-1,5-L-Arabinotriose/alpha-1,5-L-Arabinotetraose is linked to OCQ_12840 [msmX]/OCQ_23360 [msmX] (relation type not given).
Chitobiose is linked to OCQ_12840 [msmX]/OCQ_23360 [msmX] (relation type not given).
Phospholipid is linked to the complex of OCQ_17000 [mlaF]/OCQ_45120 [mlaF] + OCQ_01030 [mlaE] group (OCQ_01030 [mlaE], OCQ_01040 [mlaE], OCQ_05800 [mlaE], OCQ_05810 [mlaE], OCQ_08300 [mlaE], OCQ_08310 [mlaE], OCQ_16860 [mlaE], OCQ_16870 [mlaE], OCQ_19050 [mlaE], OCQ_19060 [mlaE], OCQ_22430 [mlaE], OCQ_22440 [mlaE], OCQ_29520 [mlaE], OCQ_29530 [mlaE], OCQ_50340 [mlaE], OCQ_50350 [mlaE]) + OCQ_01050 [mlaD] group (OCQ_01050 [mlaD], OCQ_01060 [mlaD], OCQ_01070 [mlaD], OCQ_01080 [mlaD], OCQ_01090 [mlaD], OCQ_01100 [mlaD], OCQ_05820 [mlaD], OCQ_05830 [mlaD], OCQ_05840 [mlaD], OCQ_05850 [mlaD], OCQ_05860 [mlaD], OCQ_05870 [mlaD], OCQ_06670 [mlaD], OCQ_08320 [mlaD], OCQ_08330 [mlaD], OCQ_08340 [mlaD], OCQ_08350 [mlaD], OCQ_08360 [mlaD], OCQ_08370 [mlaD], OCQ_16880 [mlaD], OCQ_16890 [mlaD], OCQ_16900 [mlaD], OCQ_16910 [mlaD], OCQ_16920 [mlaD], OCQ_16930 [mlaD], OCQ_19070 [mlaD], OCQ_19080 [mlaD], OCQ_19090 [mlaD], OCQ_19100 [mlaD], OCQ_19110 [mlaD], OCQ_19120 [mlaD], OCQ_20350 [mlaD], OCQ_20360 [mlaD], OCQ_20370 [mlaD], OCQ_20380 [mlaD], OCQ_20390 [mlaD], OCQ_20400 [mlaD], OCQ_22370 [mlaD], OCQ_22380 [mlaD], OCQ_22390 [mlaD], OCQ_22400 [mlaD], OCQ_22410 [mlaD], OCQ_22420 [mlaD], OCQ_29460 [mlaD], OCQ_29470 [mlaD], OCQ_29480 [mlaD], OCQ_29490 [mlaD], OCQ_29500 [mlaD], OCQ_29510 [mlaD], OCQ_40830 [mlaD], OCQ_50280 [mlaD], OCQ_50290 [mlaD], OCQ_50300 [mlaD], OCQ_50310 [mlaD], OCQ_50320 [mlaD], OCQ_50330 [mlaD]) (relation type not given).
D-Glucose/D-Mannose is linked to OCQ_12840 [msmX]/OCQ_23360 [msmX] (relation type not given).
Biotin is linked to OCQ_19240 [ecfT] (relation type not given).

[Genes]
OCQ_16050: subI [K23163]
OCQ_16060: sulfate ABC transporter, permease protein CysT [K02046]
OCQ_16070: cysW [K02047]
OCQ_16080: sulfate/thiosulfate import ATP-binding protein CysA [K02045; EC 7.3.2.3]
OCQ_23960: ABC transporter, substrate-binding protein, aliphatic sulfonates protein [K15553]
OCQ_33590: ABC transporter substrate-binding protein [K15553]
OCQ_49370: sulfonate binding protein [K15553]
OCQ_22830: putative aliphatic sulfonates transport permease protein SsuC [K15554]
OCQ_23940: putative ABC transporter transmembrane subunit [K15554]
OCQ_33580: ABC transporter permease protein [K15554]
OCQ_22840: putative aliphatic sulfonates transport ATP-binding protein SsuB [K15555; EC 7.6.2.14]
OCQ_23950: ABC transporter related protein [K15555; EC 7.6.2.14]
OCQ_33570: ABC transporter ATP-binding protein [K15555; EC 7.6.2.14]
OCQ_25500: molybdate ABC transporter, periplasmic molybdate-binding protein [K02020]
OCQ_25470: molybdate ABC transporter, permease protein [K02018]
OCQ_25460: molybdenum import ATP-binding protein ModC [K02017; EC 7.3.2.5]
OCQ_02760: proX [K05845]
OCQ_02780: ABC transporter, permease protein [K05846]
OCQ_02790: ABC transporter, permease protein [K05846]
OCQ_02770: amino acid ABC transporter, ATP-binding protein [K05847; EC 7.6.2.9]
OCQ_12840: ABC transporter, ATP-binding protein SugC [K10112; EC 7.5.2.-]
OCQ_23360: glycerol-phosphate porter [K10112; EC 7.5.2.-]
OCQ_12810: lpqY [K10236]
OCQ_12820: sugA [K10237]
OCQ_12830: sugB [K10238]
OCQ_01050: mce related protein [K02067]
OCQ_01060: mce1B [K02067]
OCQ_01070: hypothetical protein [K02067]
OCQ_01080: virulence factor Mce family protein [K02067]
OCQ_01090: hypothetical protein [K02067]
OCQ_01100: mce related protein [K02067]
OCQ_05820: mce4 [K02067]
OCQ_05830: virulence factor Mce family protein [K02067]
OCQ_05840: hypothetical protein [K02067]
OCQ_05850: virulence factor mce family protein [K02067]
OCQ_05860: lprN [K02067]
OCQ_05870: hypothetical protein [K02067]
OCQ_06670: MCE-family protein Mce2A [K02067]
OCQ_08320: virulence factor Mce family protein, putative [K02067]
OCQ_08330: virulence factor Mce family protein [K02067]
OCQ_08340: virulence factor Mce family protein [K02067]
OCQ_08350: virulence factor mce family protein [K02067]
OCQ_08360: hypothetical protein [K02067]
OCQ_08370: mce-family protein mce1f [K02067]
OCQ_16880: hypothetical protein [K02067]
OCQ_16890: hypothetical protein [K02067]
OCQ_16900: mce family protein [K02067]
OCQ_16910: hypothetical protein [K02067]
OCQ_16920: hypothetical protein [K02067]
OCQ_16930: hypothetical protein [K02067]
OCQ_19070: mce3 [K02067]
OCQ_19080: hypothetical protein [K02067]
OCQ_19090: hypothetical protein [K02067]
OCQ_19100: virulence factor Mce [K02067]
OCQ_19110: lprM [K02067]
OCQ_19120: hypothetical protein [K02067]
OCQ_20350: hypothetical protein [K02067]
OCQ_20360: hypothetical protein [K02067]
OCQ_20370: hypothetical protein [K02067]
OCQ_20380: hypothetical protein [K02067]
OCQ_20390: hypothetical protein [K02067]
OCQ_20400: hypothetical protein [K02067]
OCQ_22370: hypothetical protein [K02067]
OCQ_22380: mce related protein [K02067]
OCQ_22390: virulence factor Mce family protein [K02067]
OCQ_22400: virulence factor Mce family protein [K02067]
OCQ_22410: virulence factor Mce family protein [K02067]
OCQ_22420: hypothetical protein [K02067]
OCQ_29460: virulence factor Mce [K02067]
OCQ_29470: virulence factor Mce family protein [K02067]
OCQ_29480: virulence factor Mce [K02067]
OCQ_29490: virulence factor Mce [K02067]
OCQ_29500: virulence factor Mce [K02067]
OCQ_29510: virulence factor Mce family protein [K02067]
OCQ_40830: virulence factor Mce [K02067]
OCQ_50280: hypothetical protein [K02067]
OCQ_50290: lprK [K02067]
OCQ_50300: hypothetical protein [K02067]
OCQ_50310: mce-family protein mce1c [K02067]
OCQ_50320: virulence factor Mce family protein [K02067]
OCQ_50330: virulence factor mce family protein [K02067]
OCQ_01030: hypothetical protein [K02066]
OCQ_01040: ABC-transporter integral membrane protein [K02066]
OCQ_05800: hypothetical protein [K02066]
OCQ_05810: ABC-transporter integral membrane protein [K02066]
OCQ_08300: hypothetical protein [K02066]
OCQ_08310: hypothetical protein [K02066]
OCQ_16860: hypothetical protein [K02066]
OCQ_16870: hypothetical protein [K02066]
OCQ_19050: trnB1 protein [K02066]
OCQ_19060: trnB2 protein [K02066]
OCQ_22430: ABC superfamily ATP binding cassette transporter, membrane protein [K02066]
OCQ_22440: hypothetical protein [K02066]
OCQ_29520: trnB2 protein [K02066]
OCQ_29530: trnB1 protein [K02066]
OCQ_50340: hypothetical protein [K02066]
OCQ_50350: hypothetical protein [K02066]
OCQ_17000: ABC transporter, ATP-binding protein [K02065]
OCQ_45120: ABC transporter, ATP-binding protein [K02065]
OCQ_06820: phoS2_1 [K02040]
OCQ_09310: phosphate ABC transporter, phosphate-binding protein PstS [K02040]
OCQ_09330: phosphate ABC transporter, phosphate-binding protein PstS [K02040]
OCQ_42250: phosphate ABC transporter, phosphate-binding protein PstS [K02040]
OCQ_42270: periplasmic phosphate-binding lipoprotein pstS1 [K02040]
OCQ_42280: periplasmic phosphate-binding lipoprotein pstS1 [K02040]
OCQ_06830: pstC2_1 [K02037]
OCQ_09340: phosphate ABC transporter, permease protein PstC [K02037]
OCQ_42290: phosphate-transport integral membrane ABC transporter [K02037]
OCQ_06840: pstA1_1 [K02038]
OCQ_09350: phosphate ABC transporter, permease protein PstA [K02038]
OCQ_42300: phosphate-transport integral membrane ABC transporter [K02038]
OCQ_06850: phosphate ABC transporter, ATP-binding protein PstB [K02036; EC 7.3.2.1]
OCQ_42260: phosphate-transport system ATP-binding protein ABC transporter pstB [K02036; EC 7.3.2.1]
OCQ_11780: hypothetical protein [K01999]
OCQ_19900: hypothetical protein [K01999]
OCQ_04110: hypothetical protein [K15580]
OCQ_04120: hypothetical protein [K15581]
OCQ_04130: ABC transporter, permease protein DppC [K15582]
OCQ_04140: dppD_1 [K10823, K15583]
OCQ_13200: extracellular solute-binding protein, family protein 5 [K13889]
OCQ_13230: ABC transporter, permease protein OppB [K13890]
OCQ_13220: hypothetical protein [K13891]
OCQ_13210: ABC transporter, ATP-binding protein OppD [K13892]
OCQ_19240: cobalt transport protein [K16785]
OCQ_02410: O-antigen export system, permease protein [K09690]
OCQ_02430: hypothetical protein [K09691; EC 7.5.2.14]
OCQ_39700: efflux ABC transporter, permease protein [K09811]
OCQ_39710: cell division ATP-binding protein FtsE [K09812]
OCQ_13950: hypothetical protein [K14698; EC 7.-.-.-]
OCQ_13960: hypothetical protein [K14699; EC 7.-.-.-]
OCQ_13130: hypothetical protein [K18887]
OCQ_30750: ABC transporter, ATP-binding protein CydC [K16012]
OCQ_30740: cydD [K16013]
OCQ_25840: SbmA protein [K02471]
